Polypeptide chain elongation in Geodermatophilus amargosae

Class: Protein biosynthesis. Proteins placed by automatic annotation (unreviewed entries).

Other members. Genes: efp (SAMN05660657_02646, A0A1I7AC12)
